2-deoxy-D-ribose 1-phosphate degradation in Spiroplasma monobiae MQ-1

Class: Carbohydrate degradation. Proteins placed by automatic annotation (unreviewed entries).

Sub-pathway: D-glyceraldehyde 3-phosphate and acetaldehyde from 2-deoxy-alpha-D-ribose 1-phosphate
Step 2 of 2: deoxyribose-phosphate aldolase (EC 4.1.2.4). Genes: deoC (SMONO_v1c03870, A0A2K9LUA7)
  2-deoxy-D-ribose 5-phosphate = D-glyceraldehyde 3-phosphate + acetaldehyde [RHEA:12821]
